Phosphatidylinositol signaling system - Bucephala clangula (common goldeneye)
KEGG pathway bcla04070
Organism: Bucephala clangula (common goldeneye) (Eukaryotes > Animals > Birds > Anseriformes)
Derived from the reference map by orthology, which does not show that the pathway is active here.
Only part of this genome's gene assignments is listed here.
Class: Environmental Information Processing > Signal transduction

Reactions:
* 1D-myo-Inositol 3-phosphate => myo-Inositol. 1D-myo-Inositol 3-phosphate + H2O <=> myo-Inositol + Orthophosphate (R01187, EC 3.1.3.25). Catalysed by myo-inositol-1(or 4)-monophosphatase: IMPA2 (308441008), IMPA1 (308441198).
* 1-Phosphatidyl-D-myo-inositol => 1,2-Diacyl-sn-glycerol + Inositol 1-phosphate. 1-Phosphatidyl-D-myo-inositol + H2O <=> Inositol 1-phosphate + 1,2-Diacyl-sn-glycerol (R03332, EC 3.1.4.11). Catalysed by phosphatidylinositol phospholipase C, gamma-1: LOC308440723 (308440723), PLCG1 (308449967); phosphatidylinositol phospholipase C, delta: PLCD1 (308443516), PLCD4 (308445259), PLCD3 (308453161); phosphatidylinositol phospholipase C, beta: PLCB2 (308445179), PLCB4 (308452901), PLCB1 (308457239); phosphatidylinositol phospholipase C, gamma-2: PLCG2 (308448386).
* Inositol 1-phosphate => myo-Inositol. Inositol 1-phosphate + H2O <=> myo-Inositol + Orthophosphate (R01185, EC 3.1.3.25). Catalysed by myo-inositol-1(or 4)-monophosphatase: IMPA2, IMPA1.
* 1-Phosphatidyl-D-myo-inositol => 1-Phosphatidyl-1D-myo-inositol 4-phosphate. ATP + 1-Phosphatidyl-D-myo-inositol <=> ADP + 1-Phosphatidyl-1D-myo-inositol 4-phosphate (R03361, EC 2.7.1.67). Catalysed by phosphatidylinositol 4-kinase B: PI4KB (308454418).
* 1-Phosphatidyl-1D-myo-inositol 4-phosphate => 1-Phosphatidyl-D-myo-inositol 4,5-bisphosphate. ATP + 1-Phosphatidyl-1D-myo-inositol 4-phosphate <=> ADP + 1-Phosphatidyl-D-myo-inositol 4,5-bisphosphate (R03469, EC 2.7.1.68). Catalysed by 1-phosphatidylinositol-4-phosphate 5-kinase: PIP5K1C (308453429), PIP5K1A (308454419), PIP5K1B (308455255).
* 1-Phosphatidyl-D-myo-inositol 4,5-bisphosphate => D-myo-Inositol 1,4,5-trisphosphate + 1,2-Diacyl-sn-glycerol. 1-Phosphatidyl-D-myo-inositol 4,5-bisphosphate + H2O <=> D-myo-Inositol 1,4,5-trisphosphate + 1,2-Diacyl-sn-glycerol (R03435, EC 3.1.4.11). Catalysed by phosphatidylinositol phospholipase C, gamma-1: LOC308440723, PLCG1; phosphatidylinositol phospholipase C, delta: PLCD1, PLCD4, PLCD3; phosphatidylinositol phospholipase C, beta: PLCB2, PLCB4, PLCB1; phosphatidylinositol phospholipase C, gamma-2: PLCG2.
* myo-Inositol 4-phosphate => myo-Inositol. myo-Inositol 4-phosphate + H2O <=> myo-Inositol + Orthophosphate (R01186, EC 3.1.3.25). Catalysed by myo-inositol-1(or 4)-monophosphatase: IMPA2, IMPA1.
* D-myo-Inositol 1,4,5-trisphosphate => 1D-myo-Inositol 1,3,4,5-tetrakisphosphate. ATP + D-myo-Inositol 1,4,5-trisphosphate <=> ADP + 1D-myo-Inositol 1,3,4,5-tetrakisphosphate (R03433, EC 2.7.1.127). Catalysed by 1D-myo-inositol-triphosphate 3-kinase: ITPKA (308444189), ITPKB (308454182).
* 1D-myo-Inositol 1,3,4-trisphosphate => 1D-myo-Inositol 1,3,4,6-tetrakisphosphate. ATP + 1D-myo-Inositol 1,3,4-trisphosphate <=> ADP + 1D-myo-Inositol 1,3,4,6-tetrakisphosphate (R03429, EC 2.7.1.159). Catalysed by inositol-1,3,4-trisphosphate 5/6-kinase / inositol-tetrakisphosphate 1-kinase: ITPK1 (308444931).
* 1D-myo-Inositol 1,3,4,6-tetrakisphosphate => 1D-myo-Inositol 1,3,4,5,6-pentakisphosphate. ATP + 1D-myo-Inositol 1,3,4,6-tetrakisphosphate <=> ADP + 1D-myo-Inositol 1,3,4,5,6-pentakisphosphate (R03478, EC 2.7.1.140). Catalysed by inositol-polyphosphate multikinase: IPMK (308446229).
* 1D-myo-Inositol 1,3,4,5,6-pentakisphosphate => Phytic acid. Phytic acid + ADP <=> 1D-myo-Inositol 1,3,4,5,6-pentakisphosphate + ATP (R05202, EC 2.7.1.158). Catalysed by inositol-pentakisphosphate 2-kinase: IPPK (308447775).
* Phytic acid => 1-Diphosinositol pentakisphosphate. ATP + Phytic acid <=> ADP + 1-Diphosinositol pentakisphosphate (R05799, EC 2.7.4.24). Catalysed by inositol-hexakisphosphate/diphosphoinositol-pentakisphosphate 1-kinase: PPIP5K1 (308447966), PPIP5K2 (308455654).
* 5-PP-InsP5 => 1D-myo-Inositol 1,5-bis(diphosphate) 2,3,4,6-tetrakisphosphate. ATP + 5-PP-InsP5 <=> ADP + 1D-myo-Inositol 1,5-bis(diphosphate) 2,3,4,6-tetrakisphosphate (R08964, EC 2.7.4.24). Catalysed by inositol-hexakisphosphate/diphosphoinositol-pentakisphosphate 1-kinase: PPIP5K1, PPIP5K2.
* 1D-myo-Inositol 1,3,4-trisphosphate => D-myo-Inositol 1,3-bisphosphate. 1D-myo-Inositol 1,3,4-trisphosphate + H2O <=> D-myo-Inositol 1,3-bisphosphate + Orthophosphate (R10950, EC 3.1.3.66). Catalysed by inositol polyphosphate-4-phosphatase: INPP4B (308442658), INPP4A (308450627).
* 1D-myo-Inositol 1,3,4,5-tetrakisphosphate => 1D-myo-Inositol 1,3,4,5,6-pentakisphosphate. ATP + 1D-myo-Inositol 1,3,4,5-tetrakisphosphate <=> ADP + 1D-myo-Inositol 1,3,4,5,6-pentakisphosphate (R10953, EC 2.7.1.151). Catalysed by inositol-polyphosphate multikinase: IPMK.
* D-myo-Inositol 1,4,5-trisphosphate => 1D-myo-Inositol 1,4,5,6-tetrakisphosphate. ATP + D-myo-Inositol 1,4,5-trisphosphate <=> ADP + 1D-myo-Inositol 1,4,5,6-tetrakisphosphate (R05800, EC 2.7.1.151). Catalysed by inositol-polyphosphate multikinase: IPMK.
* 1D-myo-Inositol 1,4,5,6-tetrakisphosphate => 1D-myo-Inositol 1,3,4,5,6-pentakisphosphate. ATP + 1D-myo-Inositol 1,4,5,6-tetrakisphosphate <=> ADP + 1D-myo-Inositol 1,3,4,5,6-pentakisphosphate (R05801, EC 2.7.1.151). Catalysed by inositol-polyphosphate multikinase: IPMK.
* 1-Phosphatidyl-D-myo-inositol 4,5-bisphosphate => 1-Phosphatidyl-1D-myo-inositol 4-phosphate. 1-Phosphatidyl-D-myo-inositol 4,5-bisphosphate + H2O <=> 1-Phosphatidyl-1D-myo-inositol 4-phosphate + Orthophosphate (R04404, EC 3.1.3.36). Catalysed by inositol polyphosphate 5-phosphatase INPP5E: INPP5E (308451134); synaptojanin: SYNJ1 (308442873), SYNJ2 (308453036).
* 1-Phosphatidyl-1D-myo-inositol 4-phosphate => 1-Phosphatidyl-1D-myo-inositol 3,4-bisphosphate. ATP + 1-Phosphatidyl-1D-myo-inositol 4-phosphate <=> ADP + 1-Phosphatidyl-1D-myo-inositol 3,4-bisphosphate (R05795, EC 2.7.1.154). Catalysed by phosphatidylinositol-4-phosphate 3-kinase: PIK3C2G (308441659), PIK3C2A (308444967), PIK3C2B (308452815); phosphoinositide-3-kinase regulatory subunit alpha/beta/delta: LOC308446889 (308446889), PIK3R2 (308453398), PIK3R1 (308454916).
* 1-Phosphatidyl-1D-myo-inositol 3,4-bisphosphate => 1-Phosphatidyl-1D-myo-inositol 3-phosphate. D-myo-Inositol 3,4-bisphosphate + H2O <=> 1D-myo-Inositol 3-phosphate + Orthophosphate (R04372, EC 3.1.3.66). Catalysed by inositol polyphosphate-4-phosphatase: INPP4B, INPP4A.
* 1-Phosphatidyl-1D-myo-inositol 3-phosphate => 1-Phosphatidyl-D-myo-inositol. 1-Phosphatidyl-1D-myo-inositol 3-phosphate + H2O <=> 1-Phosphatidyl-D-myo-inositol + Orthophosphate (R03363, EC 3.1.3.67). Catalysed by phosphatidylinositol-3,4,5-trisphosphate 3-phosphatase and dual-specificity protein phosphatase PTEN: PTEN (308446310).
* 1-Phosphatidyl-D-myo-inositol => 1-Phosphatidyl-1D-myo-inositol 3-phosphate. ATP + 1-Phosphatidyl-D-myo-inositol <=> ADP + 1-Phosphatidyl-1D-myo-inositol 3-phosphate (R03362, EC 2.7.1.137, 2.7.1.154). Catalysed by phosphatidylinositol 3-kinase: PIK3C3 (308455276); phosphatidylinositol-4-phosphate 3-kinase: PIK3C2G, PIK3C2A, PIK3C2B; phosphoinositide-3-kinase regulatory subunit alpha/beta/delta: LOC308446889, PIK3R2, PIK3R1.
* 1-Phosphatidyl-1D-myo-inositol 3,5-bisphosphate => 1-Phosphatidyl-1D-myo-inositol 5-phosphate. 1-Phosphatidyl-1D-myo-inositol 3,5-bisphosphate + H2O <=> 1-Phosphatidyl-1D-myo-inositol 5-phosphate + Orthophosphate (R10928, EC 3.1.3.95). Catalysed by myotubularin-related protein 1/2: MTMR2 (308440524), MTMR1 (308448946); myotubularin-related protein 3/4: MTMR3 (308450601), MTMR4 (308451636); myotubularin-related protein 14: MTMR14 (308447500).
* 1-Phosphatidyl-1D-myo-inositol 5-phosphate => 1-Phosphatidyl-D-myo-inositol 4,5-bisphosphate. ATP + 1-Phosphatidyl-1D-myo-inositol 5-phosphate <=> ADP + 1-Phosphatidyl-D-myo-inositol 4,5-bisphosphate (R05803, EC 2.7.1.149). Catalysed by 1-phosphatidylinositol-5-phosphate 4-kinase: PIP4K2A (308443437), PIP4K2B (308453188).
* 1-Phosphatidyl-D-myo-inositol 4,5-bisphosphate => Phosphatidylinositol-3,4,5-trisphosphate. ATP + 1-Phosphatidyl-D-myo-inositol 4,5-bisphosphate <=> ADP + Phosphatidylinositol-3,4,5-trisphosphate (R04545, EC 2.7.1.153). Catalysed by phosphatidylinositol-4,5-bisphosphate 3-kinase catalytic subunit alpha/beta/delta: PIK3CB (308447409), PIK3CA (308447446), PIK3CD (308452034); phosphoinositide-3-kinase regulatory subunit alpha/beta/delta: LOC308446889, PIK3R2, PIK3R1.
* Phosphatidylinositol-3,4,5-trisphosphate => 1-Phosphatidyl-D-myo-inositol 4,5-bisphosphate. Phosphatidylinositol-3,4,5-trisphosphate + H2O <=> 1-Phosphatidyl-D-myo-inositol 4,5-bisphosphate + Orthophosphate (R04513, EC 3.1.3.67). Catalysed by phosphatidylinositol-3,4,5-trisphosphate 3-phosphatase and dual-specificity protein phosphatase PTEN: PTEN.
* 1-Phosphatidyl-D-myo-inositol 4,5-bisphosphate => 1-Phosphatidyl-1D-myo-inositol 5-phosphate. 1-Phosphatidyl-D-myo-inositol 4,5-bisphosphate + H2O <=> 1-Phosphatidyl-1D-myo-inositol 5-phosphate + Orthophosphate (R08981, EC 3.1.3.78). Catalysed by phosphatidylinositol-4,5-bisphosphate 4-phosphatase: PIP4P2 (308441539).
* Phosphatidylinositol-3,4,5-trisphosphate => 1-Phosphatidyl-1D-myo-inositol 3,4-bisphosphate. Phosphatidylinositol-3,4,5-trisphosphate + H2O <=> 1-Phosphatidyl-1D-myo-inositol 3,4-bisphosphate + Orthophosphate (R09827, EC 3.1.3.36, 3.1.3.86). Catalysed by phosphatidylinositol-3,4,5-trisphosphate 5-phosphatase 2: INPPL1 (308441216), LOC308448703 (308448703); inositol polyphosphate 5-phosphatase INPP5E: INPP5E; synaptojanin: SYNJ1, SYNJ2.
* 1-Phosphatidyl-1D-myo-inositol 4-phosphate => 1,2-Diacyl-sn-glycerol + 1D-myo-Inositol 1,4-bisphosphate. 1-Phosphatidyl-1D-myo-inositol 4-phosphate + H2O <=> 1D-myo-Inositol 1,4-bisphosphate + 1,2-Diacyl-sn-glycerol (R10952, EC 3.1.4.11). Catalysed by phosphatidylinositol phospholipase C, gamma-1: LOC308440723, PLCG1; phosphatidylinositol phospholipase C, delta: PLCD1, PLCD4, PLCD3; phosphatidylinositol phospholipase C, beta: PLCB2, PLCB4, PLCB1; phosphatidylinositol phospholipase C, gamma-2: PLCG2.
* 1-Phosphatidyl-1D-myo-inositol 4-phosphate => 1-Phosphatidyl-D-myo-inositol. 1-Phosphatidyl-1D-myo-inositol 4-phosphate + H2O <=> 1-Phosphatidyl-D-myo-inositol + Orthophosphate (R11680, EC 3.1.3.-). Catalysed by phosphatidylinositol 4-phosphatase: SACM1L (308443835); phosphatidylinositol 4-phosphatase: INPP5F (308445972).

Other genes on the map:
* LOC308442506 (308442506): calmodulin [K02183]
* CALM1 (308445000): calmodulin [K02183]
* CALML4 (308447925): calmodulin [K02183]
* CALM2 (308453207): calmodulin [K02183]
* CALM3 (308454557): calmodulin [K02183]
* PRKCA (308450791): classical protein kinase C alpha type [K02677; EC 2.7.11.13]
* ITPR1 (308447568): inositol 1,4,5-triphosphate receptor type 1 [K04958]
* ITPR2 (308449192): inositol 1,4,5-triphosphate receptor type 2 [K04959]
* BPNT2 (308440782): Golgi-resident PAP phosphatase [K15759; EC 3.1.3.7]
* PRKCB (308449871): classical protein kinase C beta type [K19662; EC 2.7.11.13]
